DUMP biosynthesis in Candidatus Cytomitobacter primus

Class: Pyrimidine metabolism. Proteins placed by automatic annotation (unreviewed entries).

Sub-pathway: dUMP from dCTP (dUTP route)
Step 1 of 2: dCTP deaminase (EC 3.5.4.13). Genes: dcd (FZC34_00380, A0A5C0UGG6)
  dCTP + H2O + H(+) = dUTP + NH4(+) [RHEA:22680]
